Selenocysteinyl-tRNA(Sec) biosynthesis in Salinimonas marina

Class: Aminoacyl-tRNA biosynthesis. Proteins placed by automatic annotation (unreviewed entries).

Sub-pathway: L-seryl-tRNA(Sec) from L-serine and tRNA(Sec)
Step 1 of 1: serine--tRNA ligase (EC 6.1.1.11). Genes: serS (IT774_07305, A0A7S9E0Q8)
  tRNA(Ser) + L-serine + ATP = L-seryl-tRNA(Ser) + AMP + diphosphate + H(+) [RHEA:12292]
  tRNA(Sec) + L-serine + ATP = L-seryl-tRNA(Sec) + AMP + diphosphate + H(+) [RHEA:42580]
